Peptidoglycan biosynthesis in Roseovarius marisflavi

Class: Cell wall biogenesis. Proteins placed by automatic annotation (unreviewed entries).

Member: D-alanine--D-alanine ligase (EC 6.3.2.4). Genes: ddl (SAMN05444414_103258, A0A1M6X2N3)
  2 D-alanine + ATP = D-alanyl-D-alanine + ADP + phosphate + H(+) [RHEA:11224]
Member: UDP-N-acetylmuramate dehydrogenase (EC 1.3.1.98). Genes: murB (SAMN05444414_103257, A0A1M6X2W1)
  UDP-N-acetyl-alpha-D-muramate + NADP(+) = UDP-N-acetyl-3-O-(1-carboxyvinyl)-alpha-D-glucosamine + NADPH + H(+) [RHEA:12248]
Member: glutamate racemase (EC 5.1.1.3). Genes: murI (SAMN05444414_101404, A0A1M6VMP4)
  L-glutamate = D-glutamate [RHEA:12813]
Member: UDP-N-acetylmuramoyl-L-alanine--D-glutamate ligase (EC 6.3.2.9). Genes: murD (SAMN05444414_103247, A0A1M6X255)
  UDP-N-acetyl-alpha-D-muramoyl-L-alanine + D-glutamate + ATP = UDP-N-acetyl-alpha-D-muramoyl-L-alanyl-D-glutamate + ADP + phosphate + H(+) [RHEA:16429]
Member: UDP-N-acetylglucosamine 1-carboxyvinyltransferase (EC 2.5.1.7). Genes: murA (SAMN05444414_12268, A0A1M7C1W7)
  phosphoenolpyruvate + UDP-N-acetyl-alpha-D-glucosamine = UDP-N-acetyl-3-O-(1-carboxyvinyl)-alpha-D-glucosamine + phosphate [RHEA:18681]
Member: UDP-N-acetylmuramate--L-alanine ligase (EC 6.3.2.8). Genes: murC (SAMN05444414_103251, A0A1M6X247)
  UDP-N-acetyl-alpha-D-muramate + L-alanine + ATP = UDP-N-acetyl-alpha-D-muramoyl-L-alanine + ADP + phosphate + H(+) [RHEA:23372]
Member: UDP-N-acetylmuramoyl-L-alanyl-D-glutamate--2,6-diaminopimelate ligase (EC 6.3.2.13). Genes: murE (SAMN05444414_103244, A0A1M6X2D4)
  UDP-N-acetyl-alpha-D-muramoyl-L-alanyl-D-glutamate + meso-2,6-diaminopimelate + ATP = UDP-N-acetyl-alpha-D-muramoyl-L-alanyl-gamma-D-glutamyl-meso-2,6-diaminopimelate + ADP + phosphate + H(+) [RHEA:23676]
Member: peptidoglycan glycosyltransferase (EC 2.4.99.28). Genes: mtgA (SAMN05444414_1057, A0A1M6XU05), SAMN05444414_10661 (A0A1M6YAE6), SAMN05444414_11162 (A0A1M6ZV93), mrdB (SAMN05444414_12259, A0A1M7C1H5)
  [GlcNAc-(1->4)-Mur2Ac(oyl-L-Ala-gamma-D-Glu-L-Lys-D-Ala-D-Ala)](n)-di-trans,octa-cis-undecaprenyl diphosphate + beta-D-GlcNAc-(1->4)-Mur2Ac(oyl-L-Ala-gamma-D-Glu-L-Lys-D-Ala-D-Ala)-di-trans,octa-cis-undecaprenyl diphosphate = [GlcNAc-(1->4)-Mur2Ac(oyl-L-Ala-gamma-D-Glu-L-Lys-D-Ala-D-Ala)](n+1)-di-trans,octa-cis-undecaprenyl diphosphate + di-trans,octa-cis-undecaprenyl diphosphate + H(+) [RHEA:23708]
Member: UDP-N-acetylmuramoyl-tripeptide--D-alanyl-D-alanine ligase (EC 6.3.2.10). Genes: murF (SAMN05444414_103245, A0A1M6X226)
  D-alanyl-D-alanine + UDP-N-acetyl-alpha-D-muramoyl-L-alanyl-gamma-D-glutamyl-meso-2,6-diaminopimelate + ATP = UDP-N-acetyl-alpha-D-muramoyl-L-alanyl-gamma-D-glutamyl-meso-2,6-diaminopimeloyl-D-alanyl-D-alanine + ADP + phosphate + H(+) [RHEA:28374]
Member: phospho-N-acetylmuramoyl-pentapeptide-transferase (EC 2.7.8.13). Genes: mraY (SAMN05444414_103246, A0A1M6X223)
  UDP-N-acetyl-alpha-D-muramoyl-L-alanyl-gamma-D-glutamyl-meso-2,6-diaminopimeloyl-D-alanyl-D-alanine + di-trans,octa-cis-undecaprenyl phosphate = di-trans,octa-cis-undecaprenyl diphospho-N-acetyl-alpha-D-muramoyl-L-alanyl-D-glutamyl-meso-2,6-diaminopimeloyl-D-alanyl-D-alanine + UMP [RHEA:28386]
Member: undecaprenyldiphospho-muramoylpentapeptide beta-N-acetylglucosaminyltransferase (EC 2.4.1.227). Genes: murG (SAMN05444414_103250, A0A1M6X2N6)
  di-trans,octa-cis-undecaprenyl diphospho-N-acetyl-alpha-D-muramoyl-L-alanyl-D-glutamyl-meso-2,6-diaminopimeloyl-D-alanyl-D-alanine + UDP-N-acetyl-alpha-D-glucosamine = di-trans,octa-cis-undecaprenyl diphospho-[N-acetyl-alpha-D-glucosaminyl-(1->4)]-N-acetyl-alpha-D-muramoyl-L-alanyl-D-glutamyl-meso-2,6-diaminopimeloyl-D-alanyl-D-alanine + UDP + H(+) [RHEA:31227]
Other members. Genes: SAMN05444414_101325 (A0A1M6VIF0), SAMN05444414_10285 (A0A1M6W3V3), SAMN05444414_10418 (A0A1M6XBC8), SAMN05444414_10588 (A0A1M6XYA3), SAMN05444414_10586 (A0A1M6XYG2), SAMN05444414_10869 (A0A1M6YY98), murJ (SAMN05444414_11620, A0A1M7B390), SAMN05444414_11921 (A0A1M7BKY1)
